# RNA biosynthesis > organelle machinery > RNA polymerase activities > plastid-encoded RNA polymerase (PEP) complex > essential co-factor components

Organism: Phyllostachys edulis
Source: MapMan bin assignment (PLAZA 5.0)

RNA biosynthesis > organelle machinery > RNA polymerase activities > plastid-encoded RNA polymerase (PEP) complex > essential co-factor components > component PAP1/TAC3 (2):
- PH02Gene33806
- PH02Gene46810

RNA biosynthesis > organelle machinery > RNA polymerase activities > plastid-encoded RNA polymerase (PEP) complex > essential co-factor components > component PAP10/TrxZ (2):
- PH02Gene19364
- PH02Gene30368

RNA biosynthesis > organelle machinery > RNA polymerase activities > plastid-encoded RNA polymerase (PEP) complex > essential co-factor components > component PAP11/MURE (1):
- PH02Gene01620

RNA biosynthesis > organelle machinery > RNA polymerase activities > plastid-encoded RNA polymerase (PEP) complex > essential co-factor components > component FLN2 (1):
- PH02Gene09812

RNA biosynthesis > organelle machinery > RNA polymerase activities > plastid-encoded RNA polymerase (PEP) complex > essential co-factor components > component PAP2/TAC2 (1):
PH02Gene41128

RNA biosynthesis > organelle machinery > RNA polymerase activities > plastid-encoded RNA polymerase (PEP) complex > essential co-factor components > component PAP3/TAC10 (1):
- PH02Gene09459

RNA biosynthesis > organelle machinery > RNA polymerase activities > plastid-encoded RNA polymerase (PEP) complex > essential co-factor components > component PAP4/FSD3 (1):
PH02Gene29283

RNA biosynthesis > organelle machinery > RNA polymerase activities > plastid-encoded RNA polymerase (PEP) complex > essential co-factor components > component PAP5/TAC12 (1):
- PH02Gene12845

RNA biosynthesis > organelle machinery > RNA polymerase activities > plastid-encoded RNA polymerase (PEP) complex > essential co-factor components > component PAP7/TAC14 (1):
- PH02Gene41478

RNA biosynthesis > organelle machinery > RNA polymerase activities > plastid-encoded RNA polymerase (PEP) complex > essential co-factor components > component PAP8/TAC6 (3):
- PH02Gene38261
- PH02Gene27784
- PH02Gene46830

Identifier: 15.6.1.2.2
Parent bin: RNA biosynthesis > organelle machinery > RNA polymerase activities > plastid-encoded RNA polymerase (PEP) complex
Child terms with annotated genes: RNA biosynthesis > organelle machinery > RNA polymerase activities > plastid-encoded RNA polymerase (PEP) complex > essential co-factor components > component PAP1/TAC3 (2); RNA biosynthesis > organelle machinery > RNA polymerase activities > plastid-encoded RNA polymerase (PEP) complex > essential co-factor components > component PAP10/TrxZ (2); RNA biosynthesis > organelle machinery > RNA polymerase activities > plastid-encoded RNA polymerase (PEP) complex > essential co-factor components > component PAP11/MURE (1); RNA biosynthesis > organelle machinery > RNA polymerase activities > plastid-encoded RNA polymerase (PEP) complex > essential co-factor components > component FLN2 (1); RNA biosynthesis > organelle machinery > RNA polymerase activities > plastid-encoded RNA polymerase (PEP) complex > essential co-factor components > component PAP2/TAC2 (1); RNA biosynthesis > organelle machinery > RNA polymerase activities > plastid-encoded RNA polymerase (PEP) complex > essential co-factor components > component PAP3/TAC10 (1); RNA biosynthesis > organelle machinery > RNA polymerase activities > plastid-encoded RNA polymerase (PEP) complex > essential co-factor components > component PAP4/FSD3 (1); RNA biosynthesis > organelle machinery > RNA polymerase activities > plastid-encoded RNA polymerase (PEP) complex > essential co-factor components > component PAP5/TAC12 (1); RNA biosynthesis > organelle machinery > RNA polymerase activities > plastid-encoded RNA polymerase (PEP) complex > essential co-factor components > component PAP7/TAC14 (1); RNA biosynthesis > organelle machinery > RNA polymerase activities > plastid-encoded RNA polymerase (PEP) complex > essential co-factor components > component PAP8/TAC6 (3)
